# Coenzyme metabolism > tetrahydrofolate metabolism

Organism: Calamus simplicifolius
Source: MapMan bin assignment (PLAZA 5.0)

Coenzyme metabolism > tetrahydrofolate metabolism > p-aminobenzoate biosynthesis (4):
CALSI_Maker00043332, CALSI_Maker00018650, CALSI_Maker00046292, CALSI_Maker00029045

Coenzyme metabolism > tetrahydrofolate metabolism > pterin biosynthesis (3):
CALSI_Maker00037438 CALSI_Maker00005409 CALSI_Maker00018755

Coenzyme metabolism > tetrahydrofolate metabolism > bifunctional dihydropterin diphosphokinase and dihydropteroate synthase (1):
CALSI_Maker00018381

Coenzyme metabolism > tetrahydrofolate metabolism > dihydrofolate synthetase (4):
CALSI_Maker00004256 CALSI_Maker00020637 CALSI_Maker00046052 CALSI_Maker00048144

Coenzyme metabolism > tetrahydrofolate metabolism > dihydrofolate reductase (3):
CALSI_Maker00038115, CALSI_Maker00038118, CALSI_Maker00044801

Coenzyme metabolism > tetrahydrofolate metabolism > folyl-polyglutamate synthetase (2):
CALSI_Maker00015974, CALSI_Maker00039217

Coenzyme metabolism > tetrahydrofolate metabolism > tetrahydrofolate (THF) interconversions (10):
CALSI_Maker00004830, CALSI_Maker00021723, CALSI_Maker00025881, CALSI_Maker00030384, CALSI_Maker00039495, CALSI_Maker00040608, CALSI_Maker00042012, CALSI_Maker00045685, CALSI_Maker00047834, CALSI_Maker00050853

Coenzyme metabolism > tetrahydrofolate metabolism > gamma-glutamyl hydrolase (GGH) (3):
CALSI_Maker00030579, CALSI_Maker00030588, CALSI_Maker00030593

Coenzyme metabolism > tetrahydrofolate metabolism > tetrahydrofolate deformylase (PURU) (11):
CALSI_Maker00028803, CALSI_Maker00006244, CALSI_Maker00019153, CALSI_Maker00048735, CALSI_Maker00043351, CALSI_Maker00006231, CALSI_Maker00022018, CALSI_Maker00019161, CALSI_Maker00022014, CALSI_Maker00022031, CALSI_Maker00022020

Identifier: 7.5
Parent bin: Coenzyme metabolism
Child terms with annotated genes: Coenzyme metabolism > tetrahydrofolate metabolism > p-aminobenzoate biosynthesis (4); Coenzyme metabolism > tetrahydrofolate metabolism > pterin biosynthesis (3); Coenzyme metabolism > tetrahydrofolate metabolism > bifunctional dihydropterin diphosphokinase and dihydropteroate synthase (1); Coenzyme metabolism > tetrahydrofolate metabolism > dihydrofolate synthetase (4); Coenzyme metabolism > tetrahydrofolate metabolism > dihydrofolate reductase (3); Coenzyme metabolism > tetrahydrofolate metabolism > folyl-polyglutamate synthetase (2); Coenzyme metabolism > tetrahydrofolate metabolism > tetrahydrofolate (THF) interconversions (10); Coenzyme metabolism > tetrahydrofolate metabolism > gamma-glutamyl hydrolase (GGH) (3); Coenzyme metabolism > tetrahydrofolate metabolism > tetrahydrofolate deformylase (PURU) (11)
